Organism: Oryza sativa Kitaake
Source: MapMan bin assignment (PLAZA 5.0)

Sn-glycerol-3-phosphate acyltransferase (1):
OsKitaake01g404100

Sn-glycerol-3-phosphate acyltransferase (1):
OsKitaake05g185700

MapMan bin: Cell wall organisation > cutin and suberin > cuticular lipid formation > monoacylglyceryl ester monomer biosynthesis
Identifier: 21.9.1.5
Parent bin: Cell wall organisation > cutin and suberin > cuticular lipid formation
Child terms with annotated genes: Cell wall organisation > cutin and suberin > cuticular lipid formation > monoacylglyceryl ester monomer biosynthesis > cutin sn-glycerol-3-phosphate acyltransferase (1); Cell wall organisation > cutin and suberin > cuticular lipid formation > monoacylglyceryl ester monomer biosynthesis > suberin sn-glycerol-3-phosphate acyltransferase (1)
